AGORA2 Lactobacillus acidipiscis ACA DC 1533: Urea cycle
Organism: Lactobacillus acidipiscis ACA DC 1533
5 reactions and 5 genes.
Reactions are grouped by the subsystem they have in other AGORA2 strains.

reaction | equation | compartment | EC | gene rule | PMID
Acetylornithine deacetylase, reversible | N(2)-acetyl-L-ornithine + H2O ⇌ Acetate + Ornithine | cytoplasm | 3.5.1.14, 3.5.1.16 | Lacidipiscis_RS05445 or Lacidipiscis_RS05525 | -
ornithine carbamoyltransferase | Carbamoyl phosphate + Ornithine ⇌ L-citrulline + H+ + phosphate | cytoplasm | 2.1.3.3 | Lacidipiscis_RS06805 | -
Ornithine Decarboxylase | H+ + Ornithine → CO2 + Putrescine | cytoplasm | 4.1.1.17 | Lacidipiscis_RS12290 | -
Arginase | L-arginine + H2O → Ornithine + Urea | cytoplasm | 3.5.3.1 | Lacidipiscis_RS04770 | -
L-Glutamate 5-Semialdehyde Dehydratase (Spontaneous) | L-Glutamate 5-semialdehyde → 1-Pyrroline-5-carboxylate + H2O + H+ | cytoplasm | - | - | -